Cell wall organisation > pectin > xylogalacturonan > biosynthesis > xylogalacturonan xylosyltransferase
Secale cereale, MapMan bin assignment (PLAZA 5.0)

Identifier: 21.3.4.1.1
Parent bin: Cell wall organisation > pectin > xylogalacturonan > biosynthesis

Genes assigned to this bin (7):
- GWHGASIY002654
- GWHGASIY002655
- GWHGASIY016479
- GWHGASIY024227
- GWHGASIY024245
- GWHGASIY024248
- GWHGASIY032151
